Organism: Spirodela polyrhiza
Source: MapMan bin assignment (PLAZA 5.0)

Genes assigned to this bin (1):
- Spipo12G0066500

MapMan bin: Photosynthesis > photophosphorylation > photosystem II > assembly > psbA-translation activator (HCF173)
Identifier: 1.1.1.3.19
Parent bin: Photosynthesis > photophosphorylation > photosystem II > assembly
